Clusters of the STRING functional association network
Organism: Diploscapter pachys

Dihydrolipoyl dehydrogenase complex, and acetyl-CoA biosynthetic process from pyruvate: WR25_03601 (Succinate--CoA ligase [ADP/GDP-forming] subunit alpha, mitochondrial); WR25_18424 (Pribosyltran_N domain-containing protein); WR25_18421 (Protein-serine/threonine kinase); WR25_14060 (Transket_pyr domain-containing protein); WR25_13339 (Transket_pyr domain-containing protein); WR25_26345 (Lipoyl-binding domain-containing protein); WR25_06446 (Uncharacterized protein); WR25_09834 (Transket_pyr domain-containing protein); WR25_00073 (Pyruvate dehydrogenase E1 component subunit alpha); WR25_15283 (Uncharacterized protein); WR25_15282 (Uncharacterized protein); WR25_09806 (TF_AP-2 domain-containing protein); WR25_18887 (Transket_pyr domain-containing protein); WR25_00950 (2-oxoacid_dh domain-containing protein); WR25_16060 (Pribosyltran_N domain-containing protein); WR25_04966 (Uncharacterized protein); WR25_07410 (2-oxoisovalerate dehydrogenase subunit alpha); WR25_01870 (2-oxoisovalerate dehydrogenase subunit alpha); WR25_17631 (Acetyltransferase component of pyruvate dehydrogenase complex); WR25_00312 (Pyruvate dehydrogenase E1 component subunit alpha); WR25_15593 (Uncharacterized protein); WR25_20162 (Succinate--CoA ligase [GDP-forming] subunit beta, mitochondrial); WR25_07880 (Acetyltransferase component of pyruvate dehydrogenase complex); WR25_23090 (Transket_pyr domain-containing protein); WR25_03371 (Pyruvate dehydrogenase E1 component subunit beta); WR25_01391 (Protein-serine/threonine kinase); WR25_16710 (Pyruvate dehydrogenase E1 component subunit beta); WR25_09014 (Uncharacterized protein); WR25_20731 (Uncharacterized protein); WR25_13080 (Transketolase_C domain-containing protein); WR25_06625 (2-oxoacid_dh domain-containing protein)
Regulation of pyruvate dehydrogenase (PDH) complex, and Dihydrolipoyl dehydrogenase complex: WR25_03601 (Succinate--CoA ligase [ADP/GDP-forming] subunit alpha, mitochondrial); WR25_18421 (Protein-serine/threonine kinase); WR25_14060 (Transket_pyr domain-containing protein); WR25_13339 (Transket_pyr domain-containing protein); WR25_26345 (Lipoyl-binding domain-containing protein); WR25_06446 (Uncharacterized protein); WR25_09834 (Transket_pyr domain-containing protein); WR25_00073 (Pyruvate dehydrogenase E1 component subunit alpha); WR25_09806 (TF_AP-2 domain-containing protein); WR25_18887 (Transket_pyr domain-containing protein); WR25_00950 (2-oxoacid_dh domain-containing protein); WR25_04966 (Uncharacterized protein); WR25_07410 (2-oxoisovalerate dehydrogenase subunit alpha); WR25_01870 (2-oxoisovalerate dehydrogenase subunit alpha); WR25_17631 (Acetyltransferase component of pyruvate dehydrogenase complex); WR25_00312 (Pyruvate dehydrogenase E1 component subunit alpha); WR25_15593 (Uncharacterized protein); WR25_20162 (Succinate--CoA ligase [GDP-forming] subunit beta, mitochondrial); WR25_07880 (Acetyltransferase component of pyruvate dehydrogenase complex); WR25_23090 (Transket_pyr domain-containing protein); WR25_03371 (Pyruvate dehydrogenase E1 component subunit beta); WR25_01391 (Protein-serine/threonine kinase); WR25_16710 (Pyruvate dehydrogenase E1 component subunit beta); WR25_09014 (Uncharacterized protein); WR25_20731 (Uncharacterized protein); WR25_06625 (2-oxoacid_dh domain-containing protein)
Regulation of pyruvate dehydrogenase (PDH) complex, and Oxoglutarate dehydrogenase complex: WR25_18421 (Protein-serine/threonine kinase); WR25_13339 (Transket_pyr domain-containing protein); WR25_09834 (Transket_pyr domain-containing protein); WR25_00073 (Pyruvate dehydrogenase E1 component subunit alpha); WR25_09806 (TF_AP-2 domain-containing protein); WR25_00950 (2-oxoacid_dh domain-containing protein); WR25_04966 (Uncharacterized protein); WR25_01870 (2-oxoisovalerate dehydrogenase subunit alpha); WR25_17631 (Acetyltransferase component of pyruvate dehydrogenase complex); WR25_00312 (Pyruvate dehydrogenase E1 component subunit alpha); WR25_15593 (Uncharacterized protein); WR25_07880 (Acetyltransferase component of pyruvate dehydrogenase complex); WR25_03371 (Pyruvate dehydrogenase E1 component subunit beta); WR25_01391 (Protein-serine/threonine kinase); WR25_16710 (Pyruvate dehydrogenase E1 component subunit beta); WR25_06625 (2-oxoacid_dh domain-containing protein)
Caspase activation via extrinsic apoptotic signalling pathway, and GPCR, family 3, nine cysteines domain: WR25_13593 (Uncharacterized protein); WR25_11298 (Uncharacterized protein); WR25_00130 (Uncharacterized protein); WR25_17890 (G_PROTEIN_RECEP_F3_4 domain-containing protein); WR25_03680 (Uncharacterized protein)
Oxoglutarate dehydrogenase complex, and acetyl-CoA biosynthetic process from pyruvate: WR25_18421 (Protein-serine/threonine kinase); WR25_13339 (Transket_pyr domain-containing protein); WR25_09834 (Transket_pyr domain-containing protein); WR25_00073 (Pyruvate dehydrogenase E1 component subunit alpha); WR25_09806 (TF_AP-2 domain-containing protein); WR25_01870 (2-oxoisovalerate dehydrogenase subunit alpha); WR25_17631 (Acetyltransferase component of pyruvate dehydrogenase complex); WR25_15593 (Uncharacterized protein); WR25_07880 (Acetyltransferase component of pyruvate dehydrogenase complex); WR25_03371 (Pyruvate dehydrogenase E1 component subunit beta); WR25_06625 (2-oxoacid_dh domain-containing protein)
Oxoglutarate dehydrogenase complex, and Positive regulation of fatty acid biosynthetic process: WR25_13339 (Transket_pyr domain-containing protein); WR25_09834 (Transket_pyr domain-containing protein); WR25_09806 (TF_AP-2 domain-containing protein); WR25_01870 (2-oxoisovalerate dehydrogenase subunit alpha); WR25_07880 (Acetyltransferase component of pyruvate dehydrogenase complex); WR25_06625 (2-oxoacid_dh domain-containing protein)
Pyruvate dehydrogenase activity, and PDK/BCKDK protein kinase: WR25_18421 (Protein-serine/threonine kinase); WR25_00073 (Pyruvate dehydrogenase E1 component subunit alpha); WR25_17631 (Acetyltransferase component of pyruvate dehydrogenase complex); WR25_15593 (Uncharacterized protein); WR25_03371 (Pyruvate dehydrogenase E1 component subunit beta)
Pyruvate dehydrogenase activity, and PDK/BCKDK protein kinase: WR25_00950 (2-oxoacid_dh domain-containing protein); WR25_04966 (Uncharacterized protein); WR25_00312 (Pyruvate dehydrogenase E1 component subunit alpha); WR25_01391 (Protein-serine/threonine kinase); WR25_16710 (Pyruvate dehydrogenase E1 component subunit beta)
2-oxoglutarate dehydrogenase C-terminal, and CoA-ligase: WR25_03601 (Succinate--CoA ligase [ADP/GDP-forming] subunit alpha, mitochondrial); WR25_14060 (Transket_pyr domain-containing protein); WR25_26345 (Lipoyl-binding domain-containing protein); WR25_06446 (Uncharacterized protein); WR25_20162 (Succinate--CoA ligase [GDP-forming] subunit beta, mitochondrial); WR25_23090 (Transket_pyr domain-containing protein)
Mixed, incl. Cytochrome bd terminal oxidase subunit I, and Flavocytochrome c: WR25_06515 (Uncharacterized protein); WR25_26276 (EAL domain-containing protein); WR25_01300 (Uncharacterized protein); WR25_13475 (Uncharacterized protein); WR25_23982 (Uncharacterized protein); WR25_13316 (FAD_binding_2 domain-containing protein)
Biotin transport and metabolism, and Methylmalonyl-CoA mutase: WR25_13888 (Uncharacterized protein); WR25_15442 (BPL/LPL catalytic domain-containing protein); WR25_01069 (Uncharacterized protein); WR25_04219 (VOC domain-containing protein); WR25_18572 (Uncharacterized protein); WR25_05354 (Lipoyl-binding domain-containing protein); WR25_20520 (B12-binding domain-containing protein); WR25_23688 (AHS2 domain-containing protein); WR25_18715 (Uncharacterized protein); WR25_09545 (Uncharacterized protein); WR25_14987 (BPL/LPL catalytic domain-containing protein); WR25_07817 (B12-binding domain-containing protein); WR25_10540 (Uncharacterized protein); WR25_22314 (CoA carboxyltransferase N-terminal domain-containing protein)
propionyl-CoA carboxylase activity, and Pyruvate carboxylase: WR25_15442 (BPL/LPL catalytic domain-containing protein); WR25_18572 (Uncharacterized protein); WR25_05354 (Lipoyl-binding domain-containing protein); WR25_23688 (AHS2 domain-containing protein); WR25_22314 (CoA carboxyltransferase N-terminal domain-containing protein)
Propionyl-CoA catabolism: WR25_04219 (VOC domain-containing protein); WR25_20520 (B12-binding domain-containing protein); WR25_18715 (Uncharacterized protein); WR25_09545 (Uncharacterized protein); WR25_07817 (B12-binding domain-containing protein)
Branched-chain amino acid biosynthetic process, and RutC-like superfamily: WR25_09648 (PALP domain-containing protein); WR25_26149 (PALP domain-containing protein); WR25_13948 (Uncharacterized protein); WR25_11329 (ACT domain-containing protein); WR25_01779 (PALP domain-containing protein); WR25_01436 (Iso_dh domain-containing protein); WR25_24192 (Response regulatory domain-containing protein); WR25_25290 (Pyruvate carboxyltransferase domain-containing protein); WR25_24167 (Uncharacterized protein); WR25_10669 (Uncharacterized protein); WR25_19725 (Pyruvate carboxyltransferase domain-containing protein); WR25_08540 (PALP domain-containing protein); WR25_02091 (Uncharacterized protein); WR25_06554 (HTH lacI-type domain-containing protein); WR25_01476 (PALP domain-containing protein); WR25_20065 (Uncharacterized protein); WR25_15953 (Uncharacterized protein); WR25_19157 (Isocitrate dehydrogenase [NAD] subunit, mitochondrial); WR25_27083 (Uncharacterized protein); WR25_15172 (Branched-chain-amino-acid aminotransferase); WR25_19122 (PALP domain-containing protein); WR25_17725 (ACT domain-containing protein); WR25_05570 (Uncharacterized protein); WR25_10950 (PALP domain-containing protein); WR25_14201 (Uncharacterized protein); WR25_27341 (Uncharacterized protein); WR25_01823 (Uncharacterized protein); WR25_13962 (Uncharacterized protein); WR25_16937 (Aconitase domain-containing protein); WR25_12359 (Aconitase domain-containing protein)
Branched-chain amino acid biosynthetic process, and Serine racemase activity: WR25_09648 (PALP domain-containing protein); WR25_26149 (PALP domain-containing protein); WR25_01779 (PALP domain-containing protein); WR25_01436 (Iso_dh domain-containing protein); WR25_24192 (Response regulatory domain-containing protein); WR25_25290 (Pyruvate carboxyltransferase domain-containing protein); WR25_24167 (Uncharacterized protein); WR25_10669 (Uncharacterized protein); WR25_19725 (Pyruvate carboxyltransferase domain-containing protein); WR25_02091 (Uncharacterized protein); WR25_06554 (HTH lacI-type domain-containing protein); WR25_20065 (Uncharacterized protein); WR25_19157 (Isocitrate dehydrogenase [NAD] subunit, mitochondrial); WR25_27083 (Uncharacterized protein); WR25_15172 (Branched-chain-amino-acid aminotransferase); WR25_19122 (PALP domain-containing protein); WR25_17725 (ACT domain-containing protein); WR25_10950 (PALP domain-containing protein); WR25_14201 (Uncharacterized protein); WR25_27341 (Uncharacterized protein); WR25_01823 (Uncharacterized protein); WR25_13962 (Uncharacterized protein); WR25_16937 (Aconitase domain-containing protein); WR25_12359 (Aconitase domain-containing protein)
Branched-chain amino acid biosynthetic process, and Isocitrate dehydrogenase (NAD+) activity: WR25_01436 (Iso_dh domain-containing protein); WR25_25290 (Pyruvate carboxyltransferase domain-containing protein); WR25_24167 (Uncharacterized protein); WR25_19725 (Pyruvate carboxyltransferase domain-containing protein); WR25_06554 (HTH lacI-type domain-containing protein); WR25_19157 (Isocitrate dehydrogenase [NAD] subunit, mitochondrial); WR25_27083 (Uncharacterized protein); WR25_15172 (Branched-chain-amino-acid aminotransferase); WR25_01823 (Uncharacterized protein); WR25_16937 (Aconitase domain-containing protein); WR25_12359 (Aconitase domain-containing protein)
Valine biosynthetic process, and Dehydratase family: WR25_24167 (Uncharacterized protein); WR25_19725 (Pyruvate carboxyltransferase domain-containing protein); WR25_06554 (HTH lacI-type domain-containing protein); WR25_15172 (Branched-chain-amino-acid aminotransferase); WR25_01823 (Uncharacterized protein); WR25_12359 (Aconitase domain-containing protein)
Leucine biosynthetic process, and Isocitrate dehydrogenase (NAD+) activity: WR25_01436 (Iso_dh domain-containing protein); WR25_25290 (Pyruvate carboxyltransferase domain-containing protein); WR25_19157 (Isocitrate dehydrogenase [NAD] subunit, mitochondrial); WR25_27083 (Uncharacterized protein); WR25_16937 (Aconitase domain-containing protein)
Mixed, incl. FAIM1 domain superfamily, and Regulation of postsynaptic cytosolic calcium ion concentration: WR25_07497 (Protein kinase domain-containing protein); WR25_13296 (G_PROTEIN_RECEP_F3_4 domain-containing protein); WR25_19139 (Uncharacterized protein); WR25_19872 (G_PROTEIN_RECEP_F3_4 domain-containing protein); WR25_04722 (Tyrosine-protein kinase); WR25_04307 (Protein kinase domain-containing protein)
L-serine ammonia-lyase activity, and RutC-like superfamily: WR25_26149 (PALP domain-containing protein); WR25_01779 (PALP domain-containing protein); WR25_02091 (Uncharacterized protein); WR25_19122 (PALP domain-containing protein); WR25_10950 (PALP domain-containing protein); WR25_13962 (Uncharacterized protein)
Pentose phosphate pathway, and Glycolytic process: WR25_09944 (Gp_dh_N domain-containing protein); WR25_09945 (Gp_dh_C domain-containing protein); WR25_09943 (Glyceraldehyde-3-phosphate dehydrogenase); WR25_15758 (Uncharacterized protein); WR25_24625 (Uncharacterized protein); WR25_02199 (Transaldolase); WR25_12507 (Glucose-6-phosphate 1-dehydrogenase); WR25_15437 (Uncharacterized protein); WR25_14805 (Phosphoglycerate kinase); WR25_26426 (ATP-dependent 6-phosphofructokinase); WR25_20482 (Glucose-6-phosphate isomerase); WR25_08162 (Uncharacterized protein); WR25_02140 (Uncharacterized protein); WR25_17280 (Phosphoglycerate kinase); WR25_24096 (Uncharacterized protein); WR25_24097 (Transket_pyr domain-containing protein); WR25_08486 (PK_C domain-containing protein); WR25_25040 (Pyruvate kinase); WR25_02070 (Triosephosphate isomerase); WR25_08018 (Uncharacterized protein); WR25_12866 (Uncharacterized protein); WR25_16393 (Uncharacterized protein); WR25_14674 (Glucose-6-phosphate 1-dehydrogenase); WR25_18644 (Ribulose-phosphate 3-epimerase); WR25_15355 (HTH lacI-type domain-containing protein); WR25_27179 (Uncharacterized protein); WR25_27082 (6-phosphogluconolactonase); WR25_25640 (Transket_pyr domain-containing protein); WR25_13192 (Uncharacterized protein); WR25_21357 (Uncharacterized protein); WR25_18757 (Fructose-bisphosphate aldolase); WR25_03162 (Transket_pyr domain-containing protein); WR25_19990 (FBPase domain-containing protein); WR25_00539 (Transaldolase); WR25_06569 (Gp_dh_N domain-containing protein); WR25_06568 (Glyceraldehyde-3-phosphate dehydrogenase); WR25_04888 (Fructose-bisphosphate aldolase); WR25_25189 (Phosphoglycerate kinase); WR25_22040 (Uncharacterized protein); WR25_14658 (FGGY_C domain-containing protein); WR25_20946 (6-phosphogluconate dehydrogenase, decarboxylating); WR25_25626 (Uncharacterized protein); WR25_06081 (6-phosphogluconate dehydrogenase, decarboxylating); WR25_06018 (Ribulose-phosphate 3-epimerase); WR25_14152 (Ribokinase); WR25_23461 (Fructose-bisphosphate aldolase); WR25_25706 (Uncharacterized protein); WR25_05470 (PfkB domain-containing protein); WR25_23179 (TRANSKETOLASE_1 domain-containing protein); WR25_17082 (Ldh_1_C domain-containing protein); WR25_04917 (PDH_E1_M domain-containing protein); WR25_25825 (Uncharacterized protein)
Glycolysis, and Insulin effects increased synthesis of Xylulose-5-Phosphate: WR25_09944 (Gp_dh_N domain-containing protein); WR25_09945 (Gp_dh_C domain-containing protein); WR25_09943 (Glyceraldehyde-3-phosphate dehydrogenase); WR25_15437 (Uncharacterized protein); WR25_14805 (Phosphoglycerate kinase); WR25_26426 (ATP-dependent 6-phosphofructokinase); WR25_20482 (Glucose-6-phosphate isomerase); WR25_17280 (Phosphoglycerate kinase); WR25_25040 (Pyruvate kinase); WR25_02070 (Triosephosphate isomerase); WR25_08018 (Uncharacterized protein); WR25_12866 (Uncharacterized protein); WR25_27179 (Uncharacterized protein); WR25_21357 (Uncharacterized protein); WR25_18757 (Fructose-bisphosphate aldolase); WR25_03162 (Transket_pyr domain-containing protein); WR25_19990 (FBPase domain-containing protein); WR25_00539 (Transaldolase); WR25_06569 (Gp_dh_N domain-containing protein); WR25_06568 (Glyceraldehyde-3-phosphate dehydrogenase); WR25_04888 (Fructose-bisphosphate aldolase); WR25_25189 (Phosphoglycerate kinase); WR25_25626 (Uncharacterized protein); WR25_23461 (Fructose-bisphosphate aldolase); WR25_25706 (Uncharacterized protein); WR25_23179 (TRANSKETOLASE_1 domain-containing protein)
Glycolysis, and MOFRL domain: WR25_09944 (Gp_dh_N domain-containing protein); WR25_09945 (Gp_dh_C domain-containing protein); WR25_09943 (Glyceraldehyde-3-phosphate dehydrogenase); WR25_15437 (Uncharacterized protein); WR25_14805 (Phosphoglycerate kinase); WR25_02070 (Triosephosphate isomerase); WR25_08018 (Uncharacterized protein); WR25_12866 (Uncharacterized protein); WR25_27179 (Uncharacterized protein); WR25_18757 (Fructose-bisphosphate aldolase); WR25_06568 (Glyceraldehyde-3-phosphate dehydrogenase); WR25_25189 (Phosphoglycerate kinase); WR25_25626 (Uncharacterized protein); WR25_25706 (Uncharacterized protein)
Gluconeogenesis, and Enolase, conserved site: WR25_09943 (Glyceraldehyde-3-phosphate dehydrogenase); WR25_15437 (Uncharacterized protein); WR25_02070 (Triosephosphate isomerase); WR25_12866 (Uncharacterized protein); WR25_25189 (Phosphoglycerate kinase)
Mixed, incl. MOFRL domain, and Glyceraldehyde 3-phosphate dehydrogenase, active site: WR25_14805 (Phosphoglycerate kinase); WR25_08018 (Uncharacterized protein); WR25_27179 (Uncharacterized protein); WR25_06568 (Glyceraldehyde-3-phosphate dehydrogenase); WR25_25626 (Uncharacterized protein); WR25_25706 (Uncharacterized protein)
Mixed, incl. Fructose 1,6-bisphosphate metabolic process, and Insulin effects increased synthesis of Xylulose-5-Phosphate: WR25_26426 (ATP-dependent 6-phosphofructokinase); WR25_20482 (Glucose-6-phosphate isomerase); WR25_17280 (Phosphoglycerate kinase); WR25_25040 (Pyruvate kinase); WR25_21357 (Uncharacterized protein); WR25_03162 (Transket_pyr domain-containing protein); WR25_19990 (FBPase domain-containing protein); WR25_00539 (Transaldolase); WR25_06569 (Gp_dh_N domain-containing protein); WR25_04888 (Fructose-bisphosphate aldolase); WR25_23461 (Fructose-bisphosphate aldolase); WR25_23179 (TRANSKETOLASE_1 domain-containing protein)
Mixed, incl. NADH regeneration, and Enolase, conserved site: WR25_26426 (ATP-dependent 6-phosphofructokinase); WR25_20482 (Glucose-6-phosphate isomerase); WR25_17280 (Phosphoglycerate kinase); WR25_25040 (Pyruvate kinase); WR25_21357 (Uncharacterized protein)
Insulin effects increased synthesis of Xylulose-5-Phosphate, and Sucrose metabolic process: WR25_03162 (Transket_pyr domain-containing protein); WR25_19990 (FBPase domain-containing protein); WR25_00539 (Transaldolase); WR25_23461 (Fructose-bisphosphate aldolase); WR25_23179 (TRANSKETOLASE_1 domain-containing protein)
Pentose phosphate pathway, and LacI-type HTH domain: WR25_15758 (Uncharacterized protein); WR25_24625 (Uncharacterized protein); WR25_02199 (Transaldolase); WR25_12507 (Glucose-6-phosphate 1-dehydrogenase); WR25_02140 (Uncharacterized protein); WR25_24096 (Uncharacterized protein); WR25_24097 (Transket_pyr domain-containing protein); WR25_16393 (Uncharacterized protein); WR25_14674 (Glucose-6-phosphate 1-dehydrogenase); WR25_18644 (Ribulose-phosphate 3-epimerase); WR25_15355 (HTH lacI-type domain-containing protein); WR25_27082 (6-phosphogluconolactonase); WR25_25640 (Transket_pyr domain-containing protein); WR25_13192 (Uncharacterized protein); WR25_22040 (Uncharacterized protein); WR25_14658 (FGGY_C domain-containing protein); WR25_20946 (6-phosphogluconate dehydrogenase, decarboxylating); WR25_06081 (6-phosphogluconate dehydrogenase, decarboxylating); WR25_06018 (Ribulose-phosphate 3-epimerase); WR25_14152 (Ribokinase); WR25_05470 (PfkB domain-containing protein); WR25_04917 (PDH_E1_M domain-containing protein); WR25_25825 (Uncharacterized protein)
Pentose-phosphate shunt: WR25_02199 (Transaldolase); WR25_12507 (Glucose-6-phosphate 1-dehydrogenase); WR25_02140 (Uncharacterized protein); WR25_24096 (Uncharacterized protein); WR25_24097 (Transket_pyr domain-containing protein); WR25_14674 (Glucose-6-phosphate 1-dehydrogenase); WR25_18644 (Ribulose-phosphate 3-epimerase); WR25_27082 (6-phosphogluconolactonase); WR25_14658 (FGGY_C domain-containing protein); WR25_20946 (6-phosphogluconate dehydrogenase, decarboxylating); WR25_06081 (6-phosphogluconate dehydrogenase, decarboxylating); WR25_04917 (PDH_E1_M domain-containing protein); WR25_25825 (Uncharacterized protein)
Pentose-phosphate shunt, oxidative branch, and Transaldolase/Fructose-6-phosphate aldolase: WR25_02199 (Transaldolase); WR25_24097 (Transket_pyr domain-containing protein); WR25_14674 (Glucose-6-phosphate 1-dehydrogenase); WR25_27082 (6-phosphogluconolactonase); WR25_06081 (6-phosphogluconate dehydrogenase, decarboxylating)
Pentose-phosphate shunt: WR25_12507 (Glucose-6-phosphate 1-dehydrogenase); WR25_02140 (Uncharacterized protein); WR25_20946 (6-phosphogluconate dehydrogenase, decarboxylating); WR25_04917 (PDH_E1_M domain-containing protein); WR25_25825 (Uncharacterized protein)
Pentose phosphate pathway, and LacI-type HTH domain: WR25_15758 (Uncharacterized protein); WR25_16393 (Uncharacterized protein); WR25_15355 (HTH lacI-type domain-containing protein); WR25_25640 (Transket_pyr domain-containing protein); WR25_22040 (Uncharacterized protein); WR25_06018 (Ribulose-phosphate 3-epimerase); WR25_14152 (Ribokinase)
Fructose 1,6-bisphosphate metabolic process, and 6-phosphofructo-2-kinase: WR25_20696 (FBPase domain-containing protein); WR25_21408 (Fructose-bisphosphate aldolase); WR25_22008 (ATP-dependent 6-phosphofructokinase); WR25_21894 (Phosphotransferase); WR25_21866 (6PF2K domain-containing protein)
Mixed, incl. ADP-specific glucokinase activity, and MOFRL domain: WR25_10820 (Uncharacterized protein); WR25_00106 (Uncharacterized protein); WR25_24718 (PKS_AT domain-containing protein); WR25_20161 (Phosphotransferase); WR25_10267 (PKS_AT domain-containing protein); WR25_26853 (Aldedh domain-containing protein)
L-serine biosynthetic process, and Phosphoglycerate/bisphosphoglycerate mutase, active site: WR25_25463 (Uncharacterized protein); WR25_10505 (Aminotran_5 domain-containing protein); WR25_10506 (Aminotran_5 domain-containing protein); WR25_08595 (N-acetyltransferase domain-containing protein); WR25_09986 (Uncharacterized protein); WR25_02457 (Uncharacterized protein); WR25_16236 (THAP-type domain-containing protein); WR25_10203 (PALP domain-containing protein); WR25_14637 (Uncharacterized protein); WR25_11001 (Uncharacterized protein)
L-serine biosynthetic process: WR25_10505 (Aminotran_5 domain-containing protein); WR25_10506 (Aminotran_5 domain-containing protein); WR25_09986 (Uncharacterized protein); WR25_16236 (THAP-type domain-containing protein); WR25_14637 (Uncharacterized protein)
Mixed, incl. Peptidase C2, calpain family, and RNA pyrophosphohydrolase activity: WR25_06045 (C-type lectin domain-containing protein); WR25_04113 (Uncharacterized protein); WR25_06769 (Uncharacterized protein); WR25_04417 (Uncharacterized protein); WR25_26678 (Uncharacterized protein); WR25_11487 (Major sperm protein); WR25_05632 (Uncharacterized protein); WR25_05631 (Uncharacterized protein); WR25_13041 (Uncharacterized protein); WR25_16438 (Uncharacterized protein); WR25_22194 (C2H2-type domain-containing protein); WR25_24122 (Uncharacterized protein); WR25_10932 (Uncharacterized protein); WR25_05407 (Uncharacterized protein); WR25_01853 (Uncharacterized protein); WR25_11604 (Uncharacterized protein); WR25_02288 (Uncharacterized protein); WR25_07277 (Uncharacterized protein); WR25_07278 (Uncharacterized protein); WR25_03207 (C2 domain-containing protein); WR25_03332 (Major sperm protein); WR25_03080 (SERPIN domain-containing protein); WR25_21988 (Myotubularin phosphatase domain-containing protein); WR25_21667 (ANK_REP_REGION domain-containing protein); WR25_02126 (Calpain catalytic domain-containing protein); WR25_09456 (Uncharacterized protein); WR25_02383 (Uncharacterized protein); WR25_06172 (Major sperm protein); WR25_24398 (Uncharacterized protein); WR25_01457 (Uncharacterized protein)
